# Predicted complex FAM114A1-RAB2A-RAB2B-UPF2
Organism: Homo sapiens
Complex Portal accession: CPX-21035

Components:
- RAB2A (Ras-related protein Rab-2A, UniProt P61019)
- FAM114A1 (Protein NOXP20, UniProt Q8IWE2)
- RAB2B (Ras-related protein Rab-2B, UniProt Q8WUD1)
- UPF2 (Regulator of nonsense transcripts 2, UniProt Q9HAU5)

hu.MAP: huMAP3_08978.1
Evidence: machine learning method evidence used in automatic assertion (ECO:0008004)